Redox homeostasis > ascorbate-based redox regulation > ascorbate metabolism > L-galactose biosynthesis pathway > L-galactose-1-phosphate phosphatase (VTC4)
Solanum lycopersicum, MapMan bin assignment (MapMan store resource 539)

Identifier: 10.5.8.1.6
Parent bin: Redox homeostasis > ascorbate-based redox regulation > ascorbate metabolism > L-galactose biosynthesis pathway

Genes assigned to this bin (3):
- IMP1 (myo-inositol monophosphatase 1)
- IMP2 (myo-inositol monophosphatase 2)
- IMP3 (myo-inositol monophosphatase 3)
